S-adenosyl-L-methionine biosynthesis in Mucilaginibacter gilvus

Class: Amino-acid biosynthesis. Proteins placed by automatic annotation (unreviewed entries).

Sub-pathway: S-adenosyl-L-methionine from L-methionine
Step 1 of 1: methionine adenosyltransferase (EC 2.5.1.6). Genes: metK (EPL05_11715, A0A444MPM9)
  L-methionine + ATP + H2O = S-adenosyl-L-methionine + phosphate + diphosphate [RHEA:21080]
